D-alanine biosynthesis in Aquirufa rosea

Class: Amino-acid biosynthesis. Proteins placed by automatic annotation (unreviewed entries).

Sub-pathway: D-alanine from L-alanine
Step 1 of 1: alanine racemase (EC 5.1.1.1). Genes: ESB04_10565 (A0A4Q1BY79)
  L-alanine = D-alanine [RHEA:20249]
